# ABC transporters - Megasphaera massiliensis
KEGG pathway mmax02010
Organism: Megasphaera massiliensis (Prokaryotes > Bacteria > other Bacillota > Megasphaera)
Projected from a reference pathway through KEGG orthologs, so not all of it need apply to this organism.
Class: Environmental Information Processing > Membrane transport

[Interactions and regulation (reference wiring, genes placed by orthology)]
* Sulfate/Thiosulfate is linked to the complex of LCQ47_01125 [cysA] + LCQ47_01120 [cysW] + cysT (relation type not given).
* Orthophosphate is linked to the complex of pstB + pstA + pstC + LCQ47_05210 [pstS] (relation type not given).
* L-Glutamine is linked to the complex of LCQ47_02000 [glnQ] + LCQ47_02005 [glnP] + LCQ47_09775 [glnH] (relation type not given).
* Spermidine/Putrescine is linked to the complex of LCQ47_02840 [potA] + LCQ47_02835 [potB] + LCQ47_02830 [potC] + LCQ47_02825 [potD] (relation type not given).
* Fe3+ is linked to LCQ47_10020 [afuA] (relation type not given).
* Molybdate is linked to the complex of LCQ47_07055 [modC] + modB + modA/LCQ47_08815 [modA] (relation type not given).
* L-Cystine is linked to the complex of LCQ47_06285 [tcyN] + LCQ47_06290 [tcyM] + LCQ47_06295 [tcyL] + LCQ47_06300 [tcyK] (relation type not given).
* Lipopolysaccharide is linked to the complex of lptB + lptG (relation type not given).
* Betaine/Choline/L-Proline is linked to the complex of LCQ47_03875 [opuA] + LCQ47_03870 [opuC] (relation type not given).
* L-Valine/L-Leucine/L-Isoleucine is linked to LCQ47_08000 [livK] (relation type not given).
* D-Methionine is linked to the complex of LCQ47_01915 [metN] + LCQ47_01920 [metI] + LCQ47_05750 [metQ]/LCQ47_06335 [metQ] (relation type not given).
* Oligopeptide is linked to the complex of LCQ47_10450 [oppF]/LCQ47_11025 [oppF] + LCQ47_10445 [oppD] + LCQ47_10440 [oppC] + LCQ47_10435 [oppB] + LCQ47_10455 [oppA] (relation type not given).
* Fe(III)dicitrate is linked to LCQ47_01375 [fecE] (relation type not given).
* Phospholipid is linked to the complex of LCQ47_09910 [mlaF] + LCQ47_09905 [mlaE] + LCQ47_09915 [mlaD] (relation type not given).
* Coelichelin/Fe-enterobactin is linked to LCQ47_11415 [fepC] (relation type not given).
* Zinc cation is linked to the complex of LCQ47_06270 [znuC] + LCQ47_06265 [znuB] + LCQ47_06275 [znuA] (relation type not given).
* Cobalt ion is linked to the complex of LCQ47_00215 [cbiQ] + cbiM + LCQ47_00210 [cbiO] (relation type not given).
* Nickel is linked to the complex of LCQ47_00215 [cbiQ] + cbiM + LCQ47_00210 [cbiO] (relation type not given).
* Biotin is linked to LCQ47_08305 [bioY]/LCQ47_08495 [bioY] (relation type not given).
* Biotin is linked to the complex of LCQ47_05255 [ecfT]/LCQ47_05740 [ecfT] + LCQ47_05265 [ecfA1]/LCQ47_05735 [ecfA1] + LCQ47_08305 [bioY]/LCQ47_08495 [bioY] + LCQ47_05260 [ecfA2]/LCQ47_05745 [ecfA2] (relation type not given).

[Genes]
* LCQ47_01110: sulfate ABC transporter substrate-binding protein [K23163]
* cysT (LCQ47_01115): sulfate ABC transporter permease subunit CysT [K02046]
* LCQ47_01120: sulfate ABC transporter permease subunit [K02047]
* LCQ47_01125: ABC transporter ATP-binding protein [K02045; EC 7.3.2.3]
* modA (LCQ47_07065): molybdate ABC transporter substrate-binding protein [K02020]
* LCQ47_08815: substrate-binding domain-containing protein [K02020]
* modB (LCQ47_07060): molybdate ABC transporter permease subunit [K02018]
* LCQ47_07055: ABC transporter ATP-binding protein [K02017; EC 7.3.2.5]
* LCQ47_10020: extracellular solute-binding protein [K02012]
* LCQ47_02825: ABC transporter substrate-binding protein [K11069]
* LCQ47_02830: ABC transporter permease [K11070]
* LCQ47_02835: ABC transporter permease [K11071]
* LCQ47_02840: ABC transporter ATP-binding protein [K11072; EC 7.6.2.11]
* LCQ47_03870: ABC transporter permease/substrate-binding protein [K05845]
* LCQ47_03875: ABC transporter ATP-binding protein [K05847; EC 7.6.2.9]
* LCQ47_09915: MCE family protein [K02067]
* LCQ47_09905: ABC transporter permease [K02066]
* LCQ47_09910: ATP-binding cassette domain-containing protein [K02065]
* rbsD (LCQ47_02355): D-ribose pyranase [K06726; EC 5.4.99.62]
* LCQ47_05210: phosphate ABC transporter substrate-binding protein [K02040]
* pstC (LCQ47_05205): phosphate ABC transporter permease subunit PstC [K02037]
* pstA (LCQ47_05200): phosphate ABC transporter permease PstA [K02038]
* pstB (LCQ47_05195): phosphate ABC transporter ATP-binding protein PstB [K02036; EC 7.3.2.1]
* LCQ47_09775: basic amino acid ABC transporter substrate-binding protein [K10036]
* LCQ47_02005: amino acid ABC transporter permease [K10037]
* LCQ47_02000: amino acid ABC transporter ATP-binding protein [K10038; EC 7.4.2.1]
* LCQ47_06300: transporter substrate-binding domain-containing protein [K16957]
* LCQ47_06295: amino acid ABC transporter permease [K16958]
* LCQ47_06290: amino acid ABC transporter permease [K16959]
* LCQ47_06285: amino acid ABC transporter ATP-binding protein [K16960; EC 7.4.2.1]
* LCQ47_08000: ABC transporter substrate-binding protein [K01999]
* LCQ47_05750: MetQ/NlpA family ABC transporter substrate-binding protein [K02073]
* LCQ47_06335: MetQ/NlpA family ABC transporter substrate-binding protein [K02073]
* LCQ47_01920: ABC transporter permease [K02072]
* LCQ47_01915: methionine ABC transporter ATP-binding protein [K02071]
* LCQ47_10455: peptide ABC transporter substrate-binding protein [K15580]
* LCQ47_10435: ABC transporter permease [K15581]
* LCQ47_10440: ABC transporter permease [K15582]
* LCQ47_10445: ABC transporter ATP-binding protein [K15583]
* LCQ47_10450: ATP-binding cassette domain-containing protein [K10823]
* LCQ47_11025: ATP-binding cassette domain-containing protein [K10823]
* LCQ47_01375: ABC transporter ATP-binding protein [K23184; EC 7.2.2.18]
* LCQ47_11415: ABC transporter ATP-binding protein [K23188; EC 7.2.2.17, 7.2.2.-]
* LCQ47_06275: metal ABC transporter substrate-binding protein [K09815]
* LCQ47_06265: metal ABC transporter permease [K09816]
* LCQ47_06270: metal ABC transporter ATP-binding protein [K09817; EC 7.2.2.20]
* cbiM (LCQ47_00220): cobalt transporter CbiM [K02007]
* LCQ47_00215: energy-coupling factor transporter transmembrane protein EcfT [K02008]
* LCQ47_00210: energy-coupling factor ABC transporter ATP-binding protein [K02006]
* LCQ47_08305: biotin transporter BioY [K03523]
* LCQ47_08495: biotin transporter BioY [K03523]
* LCQ47_05255: energy-coupling factor transporter transmembrane protein EcfT [K16785]
* LCQ47_05740: energy-coupling factor transporter transmembrane protein EcfT [K16785]
* LCQ47_05265: energy-coupling factor transporter ATPase [K16786; EC 7.-.-.-]
* LCQ47_05735: ATP-binding cassette domain-containing protein [K16786; EC 7.-.-.-]
* LCQ47_05260: energy-coupling factor transporter ATPase [K16787; EC 7.-.-.-]
* LCQ47_05745: energy-coupling factor ABC transporter ATP-binding protein [K16787; EC 7.-.-.-]
* lptG (LCQ47_04940): LPS export ABC transporter permease LptG [K11720]
* lptB (LCQ47_04945): LPS export ABC transporter ATP-binding protein [K06861; EC 7.5.2.5]
* ftsX (LCQ47_11210): permease-like cell division protein FtsX [K09811]
* ftsE (LCQ47_11205): cell division ATP-binding protein FtsE [K09812]
* msbA (LCQ47_04995): lipid A export permease/ATP-binding protein MsbA [K11085; EC 7.5.2.6]
* LCQ47_12080: ABC transporter ATP-binding protein/permease [K18889]
* LCQ47_12075: ABC transporter ATP-binding protein/permease [K18217]
* LCQ47_03840: ABC transporter ATP-binding protein/permease [K18887]
* LCQ47_03845: ABC transporter ATP-binding protein/permease [K18888]
